Lipid metabolism > glycerolipid biosynthesis > phosphatidate > mitochondrial lysophosphatidate biosynthesis > glycerol-3-phosphate acyltransferase (GPAT1-3)
Dioscorea dumetorum, MapMan bin assignment (PLAZA 5.0)

Identifier: 5.2.1.3.1
Parent bin: Lipid metabolism > glycerolipid biosynthesis > phosphatidate > mitochondrial lysophosphatidate biosynthesis

Genes assigned to this bin (4):
DDU827G0009, DDU317G0007, DDU272G0344, DDU526G0144
